Glycolate biosynthesis in Methylobacterium terricola

Class: Organic acid metabolism. Proteins placed by automatic annotation (unreviewed entries).

Sub-pathway: glycolate from 2-phosphoglycolate
Step 1 of 1: phosphoglycolate phosphatase (EC 3.1.3.18). Genes: gph (FF100_06275, A0A5C4LNI8)
  2-phosphoglycolate + H2O = glycolate + phosphate [RHEA:14369]
